Organism: Schrenkiella parvula
Source: MapMan bin assignment (PLAZA 5.0)

Genes assigned to this bin (1):
- Sp6g40850

MapMan bin: Protein translocation > chloroplast > inner envelope TIC translocation system > TIC-20 complex > component Tic56
Identifier: 23.1.3.1.4
Parent bin: Protein translocation > chloroplast > inner envelope TIC translocation system > TIC-20 complex
